EMBL GEMs Rhodococcus triatomae BKS 15 14: Methionine Metabolism
Organism: Rhodococcus triatomae BKS 15 14
17 reactions and 12 genes.
The model file names no subsystems; reactions are grouped by the subsystem or pathway that their identifiers have in BiGG, VMH, KEGG or MetaCyc, so a group may be only a fragment of its pathway.

1. Homoserine O trans acetylase, EC 2.3.1.31
   Acetyl-CoA + L-Homoserine <=> CoA + O Acetyl L homoserine  (cytosol)
   Genes: WP_007529038.1

2. O acetylhomoserine  thiol  lyase, EC 2.5.1.49
   Hydrogen sulfide + O Acetyl L homoserine => Acetate + H+ + L-Homocysteine  (cytosol)

3. Adenosylhomocysteinase, EC 3.3.1.1
   S-Adenosyl-L-homocysteine + H2O <=> Adenosine + L-Homocysteine  (cytosol)
   Genes: WP_007537973.1

4. Cystathionine beta synthase, EC 4.2.1.22
   L-Homocysteine + L-Serine => L-Cystathionine + H2O  (cytosol)
   Genes: WP_007532208.1

5. Cystathionine b-lyase, EC 4.4.1.8
   L-Cystathionine + H2O => L-Homocysteine + Ammonium + Pyruvate  (cytosol)
   Genes: WP_007529036.1

6. Homocysteine S-methyltransferase, EC 2.1.1.10
   S-Adenosyl-L-methionine + L-Homocysteine => S-Adenosyl-L-homocysteine + H+ + L-Methionine  (cytosol)
   Genes: WP_007533847.1

7. S-adenosylhomocysteine nucleosidase, EC 3.2.2.9
   S-Adenosyl-L-homocysteine + H2O => Adenine + S-Ribosyl-L-homocysteine  (cytosol)
   Genes: WP_081607590.1

8. Cytosine 5 methyltransferase, EC 2.1.1.37
   S-Adenosyl-L-methionine + Cytosine <=> S-Adenosyl-L-homocysteine + H+ + 5-Methylcytosine  (cytosol)

9. Methionine adenosyltransferase, EC 2.5.1.6
   ATP + H2O + L-Methionine => S-Adenosyl-L-methionine + Phosphate + Diphosphate  (cytosol)
   Genes: WP_007535572.1

10. Methionine oxidation (spontaneous)
   Hydrogen peroxide + L-Methionine => H2O + L-Methionine Sulfoxide  (cytosol)
   Genes: none (spontaneous)

11. L-methionine-S-oxide reductase, EC 1.8.4.14
   L-Methionine Sulfoxide + Reduced thioredoxin => H2O + L-Methionine + Oxidized thioredoxin  (cytosol)
   Genes: WP_007530727.1

12. Methionine oxidation 2 (spontaneous)
   Hydrogen peroxide + L-Methionine => H2O + L-methionine-R-sulfoxide  (cytosol)
   Genes: none (spontaneous)

13. L-methionine-R-sulfoxide reductase, EC 1.8.4.14
   L-methionine-R-sulfoxide + Reduced thioredoxin => H2O + L-Methionine + Oxidized thioredoxin  (cytosol)
   Genes: WP_007535768.1

14. Methionine synthase, EC 2.1.1.13
   5-Methyltetrahydrofolate + L-Homocysteine => H+ + L-Methionine + 5,6,7,8-Tetrahydrofolate  (cytosol)
   Genes: WP_007530834.1

15. Homoserine O-succinyltransferase, EC 2.3.1.46
   L-Homoserine + Succinyl-CoA => CoA + O-Succinyl-L-homoserine  (cytosol)

16. O-succinylhomoserine lyase (L-cysteine), EC 2.5.1.48
   L-Cysteine + O-Succinyl-L-homoserine => L-Cystathionine + H+ + Succinate  (cytosol)
   Genes: WP_007532205.1 and WP_007532824.1

17. O succinylhomoserine lyase  elimination   reversible, EC 4.2.99.9
   H2O + O-Succinyl-L-homoserine => 2-Oxobutanoate + H+ + Ammonium + Succinate  (cytosol)
   Genes: WP_007532205.1 and WP_007532824.1

Genes: WP_007537973.1, WP_081607590.1, WP_007529036.1, WP_007532208.1, WP_007533847.1, WP_007529038.1, WP_007535572.1, WP_007530834.1, WP_007530727.1, WP_007535768.1, WP_007532205.1, WP_007532824.1